MapMan bin: Coenzyme metabolism > iron-sulfur cluster assembly machinery > mitochondrial ISC system > assembly phase > scaffold protein (ISU)
Species: Aegilops tauschii
Database: MapMan bin assignment (PLAZA 5.0)
Identifier: 7.11.2.1.2
Parent bin: Coenzyme metabolism > iron-sulfur cluster assembly machinery > mitochondrial ISC system > assembly phase

Genes assigned to this bin (1):
- AET1Gv20971100
